Pathway: Phenylalanine, tyrosine and tryptophan biosynthesis - Saccharolobus solfataricus P2
KEGG pathway sso00400
Organism: Saccharolobus solfataricus P2 (Prokaryotes > Archaea > Thermoproteota > Saccharolobus)
Projected from a reference pathway through KEGG orthologs, so not all of it need apply to this organism.
Class: Metabolism > Amino acid metabolism

[Shikimate pathway, phosphoenolpyruvate + erythrose-4P => chorismate (module M00022, complete in this genome)]
1. Phosphoenolpyruvate + D-Erythrose 4-phosphate => 2-Dehydro-3-deoxy-D-arabino-heptonate 7-phosphate. Phosphoenolpyruvate + D-Erythrose 4-phosphate + H2O <=> 2-Dehydro-3-deoxy-D-arabino-heptonate 7-phosphate + Orthophosphate (R01826, EC 2.5.1.54). Catalysed by 3-deoxy-7-phosphoheptulonate synthase: aroG (SSO0304).
2. 2-Dehydro-3-deoxy-D-arabino-heptonate 7-phosphate => 3-Dehydroquinate. 2-Dehydro-3-deoxy-D-arabino-heptonate 7-phosphate <=> 3-Dehydroquinate + Orthophosphate (R03083, EC 4.2.3.4). Catalysed by 3-dehydroquinate synthase: aroB (SSO0305).
3. 3-Dehydroquinate <=> 3-Dehydroshikimate. 3-Dehydroquinate <=> 3-Dehydroshikimate + H2O (R03084, EC 4.2.1.10). Catalysed by 3-dehydroquinate dehydratase I: aroD (SSO0311).
4. 3-Dehydroshikimate <=> Shikimate. Shikimate + NADP+ <=> 3-Dehydroshikimate + NADPH + H+ (R02413, EC 1.1.1.25). Catalysed by shikimate dehydrogenase: aroE (SSO0306).
5. Shikimate => Shikimate 3-phosphate. ATP + Shikimate <=> ADP + Shikimate 3-phosphate (R02412, EC 2.7.1.71). Catalysed by shikimate kinase: SSO0308.
6. Shikimate 3-phosphate <=> 5-O-(1-Carboxyvinyl)-3-phosphoshikimate. Phosphoenolpyruvate + Shikimate 3-phosphate <=> Orthophosphate + 5-O-(1-Carboxyvinyl)-3-phosphoshikimate (R03460, EC 2.5.1.19). Catalysed by 3-phosphoshikimate 1-carboxyvinyltransferase: aroA (SSO0309).
7. 5-O-(1-Carboxyvinyl)-3-phosphoshikimate => Chorismate. 5-O-(1-Carboxyvinyl)-3-phosphoshikimate <=> Chorismate + Orthophosphate (R01714, EC 4.2.3.5). Catalysed by chorismate synthase: aroC (SSO0307).

[Tryptophan biosynthesis, chorismate => tryptophan (module M00023, complete in this genome)]
1. Chorismate => Anthranilate. Chorismate + Ammonia <=> Anthranilate + Pyruvate + H2O (R00985, EC 4.1.3.27). Catalysed by anthranilate synthase component I: trpE (SSO0893); anthranilate synthase component II: trpGD (SSO0894). Alternatively: Chorismate + L-Glutamine <=> Anthranilate + Pyruvate + L-Glutamate (R00986, EC 4.1.3.27). Catalysed by anthranilate synthase component I: trpE; anthranilate synthase component II: trpGD.
2. Anthranilate <=> N-(5-Phospho-D-ribosyl)anthranilate. N-(5-Phospho-D-ribosyl)anthranilate + Diphosphate <=> Anthranilate + 5-Phospho-alpha-D-ribose 1-diphosphate (R01073, EC 2.4.2.18). Catalysed by anthranilate phosphoribosyltransferase: trpD (SSO0890).
3. N-(5-Phospho-D-ribosyl)anthranilate <=> 1-(2-Carboxyphenylamino)-1-deoxy-D-ribulose 5-phosphate (R03509, EC 5.3.1.24). Catalysed by phosphoribosylanthranilate isomerase: trpF (SSO0892).
4. 1-(2-Carboxyphenylamino)-1-deoxy-D-ribulose 5-phosphate <=> Indoleglycerol phosphate. 1-(2-Carboxyphenylamino)-1-deoxy-D-ribulose 5-phosphate <=> Indoleglycerol phosphate + CO2 + H2O (R03508, EC 4.1.1.48). Catalysed by indole-3-glycerol phosphate synthase: trpC (SSO0895).
5. Indoleglycerol phosphate <=> L-Tryptophan. L-Serine + Indoleglycerol phosphate <=> L-Tryptophan + D-Glyceraldehyde 3-phosphate + H2O (R02722, EC 4.2.1.20). Catalysed by tryptophan synthase alpha chain: trpA (SSO0889); tryptophan synthase beta chain: trpB (SSO0888), trpB-like (SSO1145).

[Phenylalanine biosynthesis, chorismate => phenylpyruvate => phenylalanine (module M00024, partly present)]
1. Chorismate <=> Prephenate (R01715, EC 5.4.99.5). Catalysed by chorismate mutase / prephenate dehydrogenase: tyrA (SSO0302).
2. Prephenate => Phenylpyruvate. Prephenate <=> Phenylpyruvate + H2O + CO2 (R01373, EC 4.2.1.51). Catalysed by prephenate dehydratase: pheA (SSO0246).
3. Phenylpyruvate <=> L-Phenylalanine. L-Phenylalanine + 2-Oxoglutarate <=> Phenylpyruvate + L-Glutamate (R00694, EC 2.6.1.1, 2.6.1.9). Catalysed by aspartate aminotransferase: aspB-2 (SSO0897); histidinol-phosphate aminotransferase: hisC-like (SSO0448), hisC (SSO0592).

[Tyrosine biosynthesis, chorismate => HPP => tyrosine (module M00025, partly present)]
1. Chorismate <=> Prephenate. Reaction R01715 (tyrA), as in step 1 of module M00024.
2. Prephenate <=> 3-(4-Hydroxyphenyl)pyruvate. Prephenate + NAD+ <=> 3-(4-Hydroxyphenyl)pyruvate + CO2 + NADH + H+ (R01728, EC 1.3.1.12). Catalysed by chorismate mutase / prephenate dehydrogenase: tyrA.
3. 3-(4-Hydroxyphenyl)pyruvate <=> L-Tyrosine. L-Tyrosine + 2-Oxoglutarate <=> 3-(4-Hydroxyphenyl)pyruvate + L-Glutamate (R00734, EC 2.6.1.1, 2.6.1.9). Catalysed by aspartate aminotransferase: aspB-2; histidinol-phosphate aminotransferase: hisC-like, hisC.

[Further reactions]
* L-Arogenate => L-Phenylalanine. L-Arogenate <=> L-Phenylalanine + H2O + CO2 (R00691, EC 4.2.1.51). Catalysed by prephenate dehydratase: pheA.
* Indoleglycerol phosphate <=> Indole. Indoleglycerol phosphate <=> Indole + D-Glyceraldehyde 3-phosphate (R02340, EC 4.2.1.20). Catalysed by tryptophan synthase alpha chain: trpA; tryptophan synthase beta chain: trpB, trpB-like.
* Indole => L-Tryptophan. L-Serine + Indole <=> L-Tryptophan + H2O (R00674, EC 4.2.1.20). Catalysed by tryptophan synthase alpha chain: trpA; tryptophan synthase beta chain: trpB, trpB-like.

[Compounds on the reference map, across all species]
Phosphoenolpyruvate; L-Tryptophan; L-Phenylalanine; L-Tyrosine; Anthranilate; 5-Phospho-alpha-D-ribose 1-diphosphate; Phenylpyruvate; 3,4-Dihydroxybenzoate; Chorismate; Prephenate; D-Erythrose 4-phosphate; Quinate; D-Fructose 1,6-bisphosphate; L-Aspartate 4-semialdehyde; Indole; Shikimate; 3-Hydroxybenzoate; L-Arogenate; 3-Dehydroquinate; D-Fructose 1-phosphate; 3-(4-Hydroxyphenyl)pyruvate; 5-O-(1-Carboxyvinyl)-3-phosphoshikimate; 1-(2-Carboxyphenylamino)-1-deoxy-D-ribulose 5-phosphate; 3-Dehydroshikimate; Shikimate 3-phosphate; Indoleglycerol phosphate; N-(5-Phospho-D-ribosyl)anthranilate; 2-Dehydro-3-deoxy-D-arabino-heptonate 7-phosphate; 6-Deoxy-5-ketofructose 1-phosphate; 2-Amino-3,7-dideoxy-D-threo-hept-6-ulosonic acid; L-Homophenylalanine; 2-Oxo-4-phenylbutyric acid; 2-Benzylmalic acid; 3-Benzylmalic acid; (4R,5R)-4,5-Dihydroxycyclohexa-1(6),2-diene-1-carboxylate

[Modules complete in this genome]
* Shikimate pathway, phosphoenolpyruvate + erythrose-4P => chorismate (M00022)
* Tryptophan biosynthesis, chorismate => tryptophan (M00023)

[Related pathways]
* Glycolysis / Gluconeogenesis; Pentose phosphate pathway; Ubiquinone and other terpenoid-quinone biosynthesis; Tyrosine metabolism; Phenylalanine metabolism; Benzoate degradation; Tryptophan metabolism; Carbon fixation by Calvin cycle; Folate biosynthesis
